Glycolysis / Gluconeogenesis in Bacillus korlensis NBRC 107688
Subsystem of EMBL GEMs Bacillus korlensis NBRC 107688, a genome-scale metabolic model of Bacillus korlensis NBRC 107688. It holds 19 reactions and 31 genes.
The model file names no subsystems; reactions are grouped by the subsystem or pathway that their identifiers have in BiGG, VMH, KEGG or MetaCyc, so a group may be only a fragment of its pathway.

1. Alcohol dehydrogenase (ethanol, NADP) (ALCD2y), EC 1.1.1.1, 1.1.1.184, 1.1.1.2
   Ethanol + Nicotinamide adenine dinucleotide phosphate ⇌ Acetaldehyde + H+ + Nicotinamide adenine dinucleotide phosphate - reduced  (cytosol)
   Genes: WP_066048298.1 or WP_066050752.1

2. Enolase (ENO), EC 4.2.1.11
   D-Glycerate 2-phosphate ⇌ H2O + Phosphoenolpyruvate  (cytosol)
   Genes: WP_066058826.1

3. Pyruvate kinase (PYK), EC 2.7.1.40
   ADP + H+ + Phosphoenolpyruvate → ATP + Pyruvate  (cytosol)
   Genes: WP_066050400.1

4. L-lactate dehydrogenase (LDH_L), EC 1.1.1.27
   L-Lactate + Nicotinamide adenine dinucleotide ⇌ H+ + Nicotinamide adenine dinucleotide - reduced + Pyruvate  (cytosol)
   Genes: WP_066049651.1

5. Pyruvate dehydrogenase (PDH), EC 2.3.1.12
   Coenzyme A + Nicotinamide adenine dinucleotide + Pyruvate → Acetyl-CoA + CO2 + Nicotinamide adenine dinucleotide - reduced  (cytosol)
   Genes: WP_066059897.1 and WP_066059899.1 and WP_066059900.1 and WP_066059902.1

6. Glycine-cleavage complex (GCCc), EC 1.8.1.4
   Nicotinamide adenine dinucleotide + Dihydrolipolprotein → H+ + Nicotinamide adenine dinucleotide - reduced + Lipoylprotein  (cytosol)

7. Phosphoglycerate mutase (PGM), EC 5.4.2.12
   D-Glycerate 2-phosphate ⇌ 3-Phospho-D-glycerate  (cytosol)
   Genes: WP_066048614.1 or WP_066051307.1 or WP_066053951.1

8. Fructose-bisphosphate aldolase (FBA), EC 4.1.2.13
   D-Fructose 1,6-bisphosphate ⇌ Dihydroxyacetone phosphate + Glyceraldehyde 3-phosphate  (cytosol)
   Genes: WP_066056862.1 or WP_084361924.1

9. Triose-phosphate isomerase (TPI), EC 5.3.1.1
   Dihydroxyacetone phosphate ⇌ Glyceraldehyde 3-phosphate  (cytosol)
   Genes: WP_066058820.1

10. Glyceraldehyde-3-phosphate dehydrogenase (GAPD), EC 1.2.1.59
   Glyceraldehyde 3-phosphate + Nicotinamide adenine dinucleotide + Phosphate ⇌ 3-Phospho-D-glyceroyl phosphate + H+ + Nicotinamide adenine dinucleotide - reduced  (cytosol)
   Genes: WP_066058812.1

11. Glyceraldehyde-3-phosphate dehydrogenase (NAD(P)+) (phosphorylating) (GAPDi_nadp), EC 1.2.1.59
   3-Phospho-D-glyceroyl phosphate + H+ + Nicotinamide adenine dinucleotide phosphate - reduced → Glyceraldehyde 3-phosphate + Nicotinamide adenine dinucleotide phosphate + Phosphate  (cytosol)
   Genes: WP_066050352.1

12. Fructose-bisphosphatase (FBP), EC 3.1.3.11
   D-Fructose 1,6-bisphosphate + H2O → D-Fructose 6-phosphate + Phosphate  (cytosol)
   Genes: WP_066048473.1

13. Phosphofructokinase (PFK), EC 2.7.1.11
   ATP + D-Fructose 6-phosphate → ADP + D-Fructose 1,6-bisphosphate + H+  (cytosol)
   Genes: WP_066050402.1 or WP_066056685.1

14. Glucose-6-phosphate isomerase (PGI), EC 5.3.1.9
   D-Glucose 6-phosphate ⇌ D-Fructose 6-phosphate  (cytosol)
   Genes: WP_066056121.1

15. Glucose-6-phosphate phosphatase (G6PP), EC 3.1.3.9
   D-Glucose 6-phosphate + H2O → D-Glucose + Phosphate  (cytosol)
   Genes: WP_066051528.1 or WP_066056687.1

16. Hexokinase (D-glucose:ATP) (HEX1), EC 2.7.1.2
   ATP + D-Glucose → ADP + D-Glucose 6-phosphate + H+  (cytosol)
   Genes: WP_066050545.1 or WP_084362119.1

17. Glycogen phosphorylase (GLCP)
   Glycogen + Phosphate → D-Glucose 1-phosphate  (cytosol)
   Genes: WP_066057623.1

18. Glucose-1-phosphate adenylyltransferase (GLGC), EC 2.7.7.27
   ATP + D-Glucose 1-phosphate + H+ → ADPglucose + Diphosphate  (cytosol)
   Genes: WP_066056237.1 or WP_066057629.1 or WP_066057632.1

19. Glycogen synthase (ADPGlc) (GLCS1), EC 2.4.1.21
   ADPglucose → ADP + Glycogen + H+  (cytosol)
   Genes: WP_066047624.1 or WP_066057626.1